# Lysine biosynthesis - Acinetobacter schindleri
KEGG pathway asj00300
Organism: Acinetobacter schindleri (Prokaryotes > Bacteria > other Gammaproteobacteria > Acinetobacter)
Projected from a reference pathway through KEGG orthologs, so not all of it need apply to this organism.
Only part of this genome's gene assignments is listed here.
Class: Metabolism > Amino acid metabolism

Lysine biosynthesis, succinyl-DAP pathway, aspartate => lysine (module M00016, complete in this genome)
1. L-Aspartate => 4-Phospho-L-aspartate. ATP + L-Aspartate <=> ADP + 4-Phospho-L-aspartate (R00480, EC 2.7.2.4). Catalysed by aspartate kinase: lysC (AsACE_CH01812).
2. 4-Phospho-L-aspartate => L-Aspartate 4-semialdehyde. L-Aspartate 4-semialdehyde + Orthophosphate + NADP+ <=> 4-Phospho-L-aspartate + NADPH + H+ (R02291, EC 1.2.1.11). Catalysed by aspartate-semialdehyde dehydrogenase: asd (AsACE_CH00388).
3. L-Aspartate 4-semialdehyde => (2S,4S)-4-Hydroxy-2,3,4,5-tetrahydrodipicolinate. L-Aspartate 4-semialdehyde + Pyruvate <=> (2S,4S)-4-Hydroxy-2,3,4,5-tetrahydrodipicolinate + H2O (R10147, EC 4.3.3.7). Catalysed by 4-hydroxy-tetrahydrodipicolinate synthase: dapA (AsACE_CH00063).
4. (2S,4S)-4-Hydroxy-2,3,4,5-tetrahydrodipicolinate => 2,3,4,5-Tetrahydrodipicolinate. 2,3,4,5-Tetrahydrodipicolinate + NAD+ + H2O <=> (2S,4S)-4-Hydroxy-2,3,4,5-tetrahydrodipicolinate + NADH + H+ (R04198, EC 1.17.1.8). Catalysed by 4-hydroxy-tetrahydrodipicolinate reductase: dapB (AsACE_CH02830). Alternatively: 2,3,4,5-Tetrahydrodipicolinate + NADP+ + H2O <=> (2S,4S)-4-Hydroxy-2,3,4,5-tetrahydrodipicolinate + NADPH + H+ (R04199, EC 1.17.1.8). Catalysed by 4-hydroxy-tetrahydrodipicolinate reductase: dapB.
5. 2,3,4,5-Tetrahydrodipicolinate => N-Succinyl-2-L-amino-6-oxoheptanedioate. Succinyl-CoA + 2,3,4,5-Tetrahydrodipicolinate + H2O <=> CoA + N-Succinyl-2-L-amino-6-oxoheptanedioate (R04365, EC 2.3.1.117). Catalysed by 2,3,4,5-tetrahydropyridine-2,6-dicarboxylate N-succinyltransferase: dapD (AsACE_CH01919).
6. N-Succinyl-2-L-amino-6-oxoheptanedioate <=> N-Succinyl-LL-2,6-diaminoheptanedioate. N-Succinyl-LL-2,6-diaminoheptanedioate + 2-Oxoglutarate <=> N-Succinyl-2-L-amino-6-oxoheptanedioate + L-Glutamate (R04475, EC 2.6.1.17). Catalysed by acetylornithine/N-succinyldiaminopimelate aminotransferase: argD (AsACE_CH01020).
7. N-Succinyl-LL-2,6-diaminoheptanedioate => LL-2,6-Diaminoheptanedioate. N-Succinyl-LL-2,6-diaminoheptanedioate + H2O <=> Succinate + LL-2,6-Diaminoheptanedioate (R02734, EC 3.5.1.18). Catalysed by succinyl-diaminopimelate desuccinylase: dapE (AsACE_CH02140).
8. LL-2,6-Diaminoheptanedioate <=> meso-2,6-Diaminoheptanedioate (R02735, EC 5.1.1.7). Catalysed by diaminopimelate epimerase: dapF (AsACE_CH01986).
9. meso-2,6-Diaminoheptanedioate => L-Lysine. meso-2,6-Diaminoheptanedioate <=> L-Lysine + CO2 (R00451, EC 4.1.1.20). Catalysed by diaminopimelate decarboxylase: lysA (AsACE_CH01987).

Further reactions
  meso-2,6-Diaminoheptanedioate => UDP-N-acetylmuramoyl-L-alanyl-gamma-D-glutamyl-meso-2,6-diaminopimelate. ATP + UDP-N-acetylmuramoyl-L-alanyl-D-glutamate + meso-2,6-Diaminoheptanedioate <=> ADP + Orthophosphate + UDP-N-acetylmuramoyl-L-alanyl-gamma-D-glutamyl-meso-2,6-diaminopimelate (R02788, EC 6.3.2.13). Catalysed by UDP-N-acetylmuramoyl-L-alanyl-D-glutamate--2,6-diaminopimelate ligase: murE (AsACE_CH02607).
  UDP-N-acetylmuramoyl-L-alanyl-gamma-D-glutamyl-meso-2,6-diaminopimelate => UDP-N-acetylmuramoyl-L-alanyl-D-glutamyl-6-carboxy-L-lysyl-D-alanyl-D-alanine. ATP + UDP-N-acetylmuramoyl-L-alanyl-gamma-D-glutamyl-meso-2,6-diaminopimelate + D-Alanyl-D-alanine <=> ADP + Orthophosphate + UDP-N-acetylmuramoyl-L-alanyl-D-glutamyl-6-carboxy-L-lysyl-D-alanyl-D-alanine (R04617, EC 6.3.2.10). Catalysed by UDP-N-acetylmuramoyl-tripeptide--D-alanyl-D-alanine ligase: murF (AsACE_CH02606).
  L-Homoserine <=> L-Aspartate 4-semialdehyde. L-Homoserine + NAD+ <=> L-Aspartate 4-semialdehyde + NADH + H+ (R01773, EC 1.1.1.3). Catalysed by homoserine dehydrogenase: hom (AsACE_CH02671).
  L-Homoserine <=> L-Aspartate 4-semialdehyde. L-Homoserine + NADP+ <=> L-Aspartate 4-semialdehyde + NADPH + H+ (R01775, EC 1.1.1.3). Catalysed by homoserine dehydrogenase: hom.

Modules complete in this genome
  Lysine biosynthesis, succinyl-DAP pathway, aspartate => lysine (M00016)
